One subsystem of AGORA2 Klebsiella oxytoca ERR2221287, a genome-scale metabolic model of Klebsiella oxytoca ERR2221287, version 2.01: 6 reactions and 12 genes.
Reactions are grouped by the subsystem they have in other AGORA2 strains.

1. Oxaloacetate Decarboxylase, EC 1.1.1.38, 1.1.1.40, 4.1.1.-, 4.1.1.3
   proton + Oxaloacetate => Carbon dioxide + Pyruvate  (cytoplasm)
   Genes: ERR2221287.contigs.RAST.CDS.3177 or ERR2221287.contigs.RAST.CDS.1463 or ERR2221287.contigs.RAST.CDS.1462 or ERR2221287.contigs.RAST.CDS.3176 or ERR2221287.contigs.RAST.CDS.4328 or ERR2221287.contigs.RAST.CDS.1286

2. Propanoate:CoA ligase (AMP-forming) irreversible
   ATP + proton + Propionate => Propinol adenylate + Diphosphate  (cytoplasm)
   Genes: ERR2221287.contigs.RAST.CDS.3306

3. Propinol Adenylate:Coa Ligase (AMP-Forming) Ec:6.2.1.17 Ec:6.2.1.1
   Propinol adenylate + Coenzyme A <=> AMP + proton + Propanoyl-CoA  (cytoplasm)
   Genes: ERR2221287.contigs.RAST.CDS.3306

4. ATP:(R)-Glycerate 3-Phosphotransferase Ec:2.7.1.31
   ATP + D-glycerate => 3-Phospho-D-glycerate + ADP + proton  (cytoplasm)
   Genes: ERR2221287.contigs.RAST.CDS.4435 or ERR2221287.contigs.RAST.CDS.2741 or ERR2221287.contigs.RAST.CDS.3707 or ERR2221287.contigs.RAST.CDS.1894

5. Isocitrate:NADP+ Oxidoreductase (Decarboxylating) Ec:1.1.1.42
   Isocitrate + Nicotinamide adenine dinucleotide phosphate <=> oxalatosuccinate(3-) + proton + Nicotinamide adenine dinucleotide phosphate - reduced  (cytoplasm)
   Genes: ERR2221287.contigs.RAST.CDS.3153

6. Oxalosuccinate:NADP+ Oxidoreductase (Decarboxylating) Ec:1.1.1.42
   oxalatosuccinate(3-) + proton => 2-Oxoglutarate + Carbon dioxide  (cytoplasm)
   Genes: ERR2221287.contigs.RAST.CDS.3153

Genes: ERR2221287.contigs.RAST.CDS.3177, ERR2221287.contigs.RAST.CDS.1463, ERR2221287.contigs.RAST.CDS.1462, ERR2221287.contigs.RAST.CDS.3176, ERR2221287.contigs.RAST.CDS.4328, ERR2221287.contigs.RAST.CDS.1286, ERR2221287.contigs.RAST.CDS.3153, ERR2221287.contigs.RAST.CDS.3306, ERR2221287.contigs.RAST.CDS.4435, ERR2221287.contigs.RAST.CDS.2741, ERR2221287.contigs.RAST.CDS.3707, ERR2221287.contigs.RAST.CDS.1894

Subsystem: Unassigned